# Riboflavin metabolism - Camelina sativa (false flax)
KEGG pathway csat00740
Organism: Camelina sativa (false flax) (Eukaryotes > Plants > Eudicots > Mustard family)
The steps and any description are KEGG's general ones. This genome's genes are matched to them by orthology.
Class: Metabolism > Metabolism of cofactors and vitamins

[Riboflavin biosynthesis, plants and bacteria, GTP => riboflavin/FMN/FAD (module M00125, complete in this genome)]
1) GTP => 2,5-Diamino-6-(5-phospho-D-ribosylamino)pyrimidin-4(3H)-one. GTP + 4 H2O <=> Formate + 2,5-Diamino-6-(5-phospho-D-ribosylamino)pyrimidin-4(3H)-one + 2 Orthophosphate (R00425, EC 3.5.4.25). Catalysed by 3,4-dihydroxy 2-butanone 4-phosphate synthase / GTP cyclohydrolase II: 104702781, 104713687, 104726566, 104727060, 104737066, 104742332, 104751883, 104762090, 104762586.
2) 2,5-Diamino-6-(5-phospho-D-ribosylamino)pyrimidin-4(3H)-one => 5-Amino-6-(5'-phosphoribosylamino)uracil. 2,5-Diamino-6-(5-phospho-D-ribosylamino)pyrimidin-4(3H)-one + H2O <=> 5-Amino-6-(5'-phosphoribosylamino)uracil + Ammonia (R03459, EC 3.5.4.26). Catalysed by diaminohydroxyphosphoribosylaminopyrimidine deaminase / 5-amino-6-(5-phosphoribosylamino)uracil reductase: 104711199, 104718241, 104722967, 104780538, 104790948.
3) 5-Amino-6-(5'-phosphoribosylamino)uracil => 5-Amino-6-(5'-phospho-D-ribitylamino)uracil. 5-Amino-6-(5'-phospho-D-ribitylamino)uracil + NADP+ <=> 5-Amino-6-(5'-phosphoribosylamino)uracil + NADPH + H+ (R03458, EC 1.1.1.193). Catalysed by diaminohydroxyphosphoribosylaminopyrimidine deaminase / 5-amino-6-(5-phosphoribosylamino)uracil reductase: 104711199, 104718241, 104722967, 104780538, 104790948.
4) 5-Amino-6-(5'-phospho-D-ribitylamino)uracil => 5-Amino-6-(1-D-ribitylamino)uracil. 5-Amino-6-(5'-phospho-D-ribitylamino)uracil + H2O <=> 5-Amino-6-(1-D-ribitylamino)uracil + Orthophosphate (R07280, EC 3.1.3.104). Catalysed by 5-amino-6-(5-phospho-D-ribitylamino)uracil phosphatase: 104707452, 104718697, 104737154.
5) New starting compound: D-Ribulose 5-phosphate => L-3,4-Dihydroxybutan-2-one 4-phosphate. D-Ribulose 5-phosphate <=> L-3,4-Dihydroxybutan-2-one 4-phosphate + Formate (R07281, EC 4.1.99.12). Catalysed by 3,4-dihydroxy 2-butanone 4-phosphate synthase / GTP cyclohydrolase II: 104702781, 104713687, 104726566, 104727060, 104737066, 104742332, 104751883, 104762090, 104762586.
6) 5-Amino-6-(1-D-ribitylamino)uracil + L-3,4-Dihydroxybutan-2-one 4-phosphate => 6,7-Dimethyl-8-(D-ribityl)lumazine. 5-Amino-6-(1-D-ribitylamino)uracil + L-3,4-Dihydroxybutan-2-one 4-phosphate <=> 6,7-Dimethyl-8-(D-ribityl)lumazine + 2 H2O + Orthophosphate (R04457, EC 2.5.1.78). Catalysed by 6,7-dimethyl-8-ribityllumazine synthase: 104782946, 104784934, 104793343.
7) 6,7-Dimethyl-8-(D-ribityl)lumazine => Riboflavin. 2 6,7-Dimethyl-8-(D-ribityl)lumazine <=> Riboflavin + 5-Amino-6-(1-D-ribitylamino)uracil (R00066, EC 2.5.1.9). Catalysed by riboflavin synthase: 104766759.
8) Riboflavin => FMN. ATP + Riboflavin <=> ADP + FMN (R00549, EC 2.7.1.26). Catalysed by riboflavin kinase / FMN hydrolase: 104722914.
9) FMN => FAD. ATP + FMN <=> Diphosphate + FAD (R00161, EC 2.7.7.2). Catalysed by FAD synthetase: 104708257, 104734854, 104769042, 104770689.

[Further reactions]
- FMN => Riboflavin. FMN + H2O <=> Riboflavin + Orthophosphate (R00548, EC 3.1.3.102, 3.1.3.2). Catalysed by tartrate-resistant acid phosphatase type 5: 104710120, 104740152, 104755773, 104756987, 104789949, 104789950; riboflavin kinase / FMN hydrolase: 104722914.
- FAD => FMN. FAD + H2O <=> AMP + FMN (R00160, EC 3.6.1.18, 3.6.1.9). Catalysed by ectonucleotide pyrophosphatase/phosphodiesterase family member 1/3: 104721900; ADP-ribose/FAD diphosphatase: 104782695, 104785169, 104793124.
- Prenol => Dimethylallyl phosphate. Prenol + ATP <=> Dimethylallyl phosphate + ADP (R12897, EC 2.7.1.-). Catalysed by hydroxyethylthiazole kinase: 104746945, 104766337.

[Modules complete in this genome]
- Riboflavin biosynthesis, plants and bacteria, GTP => riboflavin/FMN/FAD (M00125)
